Type VI secretion system in Pluralibacter gergoviae FB2

Genome GCF_000757785.1 (Gammaproteobacteria); 19 of 25 orthologous groups present.

- TssA, Type VI secretion system cap component TssA/VasJ/EvfE, contains ImpA_N domain (COG3515): LG71_RS05580 (WP_043081695.1, 337 aa), LG71_RS07770 (WP_233509251.1, 477 aa), LG71_RS07780 (WP_199533726.1, 462 aa), LG71_RS15570 (WP_043083731.1, 528 aa), LG71_RS15600 (WP_043083736.1, 417 aa), LG71_RS22100 (WP_043085491.1, 417 aa), LG71_RS22130 (WP_043085501.1, 531 aa)
- TssB, Type VI secretion system sheath component TssB/VipA/Hcp2 (COG3516): LG71_RS05585 (WP_043081696.1, 174 aa), LG71_RS07840 (WP_043082025.1, 168 aa), LG71_RS15490 (WP_043083719.1, 165 aa), LG71_RS22200 (WP_043085515.1, 165 aa)
- TssC, Type VI secretion system sheath component TssC/VipB (COG3517): LG71_RS05590 (WP_043081697.1, 499 aa), LG71_RS07835 (WP_043082024.1, 490 aa), LG71_RS15495 (WP_043083720.1, 514 aa), LG71_RS22195 (WP_043085514.1, 514 aa)
- TssD, Type VI secretion system tube protein TssD/Hcp (COG3157): LG71_RS05610 (WP_043081699.1, 160 aa), LG71_RS07845 (WP_043082026.1, 172 aa), LG71_RS15515 (WP_043083724.1, 163 aa), LG71_RS18370 (WP_043084487.1, 160 aa), LG71_RS20340 (WP_043085035.1, 159 aa), LG71_RS20515 (WP_043085076.1, 163 aa), LG71_RS21705 (WP_043085391.1, 159 aa)
- TssE, Type VI secretion system baseplate component TssE (COG3518): LG71_RS05640 (WP_043081705.1, 187 aa), LG71_RS07830 (WP_043082023.1, 143 aa), LG71_RS15595 (WP_043083735.1, 151 aa), LG71_RS22110 (WP_043085494.1, 151 aa)
- TssF, Type VI secretion system baseplate component TssF/VasA (COG3519): LG71_RS05645 (WP_043081706.1, 623 aa), LG71_RS07825 (WP_043082022.1, 588 aa), LG71_RS15580 (WP_043083732.1, 584 aa), LG71_RS22125 (WP_043085499.1, 587 aa)
- TssG, Type VI secretion system baseplate component TssG (COG3520): LG71_RS05650 (WP_043081707.1, 350 aa), LG71_RS07820 (WP_043082021.1, 332 aa), LG71_RS15585 (WP_043083733.1, 360 aa), LG71_RS22120 (WP_043085497.1, 366 aa)
- TssI, Type VI secretion system spike component VgrG/TssI (COG3501): LG71_RS05665 (WP_043081710.1, 642 aa), LG71_RS16975 (WP_043084108.1, 753 aa)
- TssJ, Type VI secretion system outer membrane lipoprotein TssJ/VasD/EvfM/SciN (COG3521): LG71_RS05555 (WP_043081689.1, 168 aa), LG71_RS07810 (WP_043082019.1, 170 aa), LG71_RS15590 (WP_043083734.1, 180 aa), LG71_RS22115 (WP_043085495.1, 180 aa)
- TssK, Type VI secretion system baseplate component TssK/ImpJ/VasE (COG3522): LG71_RS05560 (WP_043081691.1, 447 aa), LG71_RS07805 (WP_043082018.1, 445 aa), LG71_RS15500 (WP_199533748.1, 447 aa), LG71_RS22190 (WP_043086749.1, 445 aa)
- TssL, Type VI secretion system membrane component TssL/VasF/DotU (COG3455): LG71_RS05565 (WP_043081692.1, 421 aa), LG71_RS07800 (WP_043082017.1, 258 aa), LG71_RS15505 (WP_043083722.1, 224 aa), LG71_RS22185 (WP_043085513.1, 217 aa)
- TssM, Type VI secretion system membrane component TssM/ImcF/VasK (COG3523): LG71_RS05570 (WP_043081693.1, 1208 aa), LG71_RS07775 (WP_233509252.1, 1167 aa), LG71_RS22135 (WP_233509231.1, 1128 aa)
- Fha1, Type VI secretion system component, contains N-terminal FHA domain (COG3456): LG71_RS05620 (WP_043081701.1, 626 aa), LG71_RS07815 (WP_233509253.1, 412 aa)
- PAAR, Type VI secretion system tip component, contains N-terminal Pro-Ala-Ala-Arg (PAAR) domain (COG4104): LG71_RS05340 (WP_080732632.1, 429 aa), LG71_RS05675 (WP_052097847.1, 1497 aa), LG71_RS15555 (WP_043083730.1, 87 aa), LG71_RS24980 (WP_080732710.1, 1407 aa), LG71_RS25490 (WP_043081646.1, 67 aa), LG71_RS25675 (WP_071883323.1, 88 aa), LG71_RS26400 (WP_071883422.1, 85 aa)
- TagF, Type VI secretion system regulator TagF/ImpM/SciT (COG3913): LG71_RS05575 (WP_043081694.1, 235 aa)
- TagJ, Type VI secretion system component TagJ/ImpE (COG4455): LG71_RS05635 (WP_043081704.1, 259 aa)
- TagO, Type VI secretion system-associated protein TagO/VasI/EvfG (COG6040): LG71_RS07785 (WP_043082014.1, 180 aa)
- Tai4, Type VI secretion system amidase immunity protein Tai4 (COG6045): LG71_RS05600 (WP_043081698.1, 141 aa), LG71_RS05605 (WP_043086356.1, 107 aa)
- VasL, Type VI secretion system-associated protein VasL/EvfB (COG6041): LG71_RS07770 (WP_233509251.1, 477 aa), LG71_RS15600 (WP_043083736.1, 417 aa), LG71_RS22100 (WP_043085491.1, 417 aa)
Not found in this genome: TssN (COG6047), TssO (COG6048), Tsi6 (COG6042), Tsi6 (COG6043), TsiV (COG6046), Tae4 (COG6044)
